tRNA modification in Halorarius litoreus BND22

Genome GCF_024362405.1 (Euryarchaeota); 34 of 67 orthologous groups present.

- DusA, tRNA-dihydrouridine synthase (COG0042; EC 1.3.1.91): NL126_RS14090 (WP_255195517.1, 243 aa)
- MiaB, tRNA A37 methylthiotransferase MiaB (COG0621; EC 2.8.4.3): NL126_RS02115 (WP_255197252.1, 428 aa)
- TsaC, tRNA A37 threonylcarbamoyladenosine synthetase subunit TsaC/SUA5/YrdC (COG0009; EC 2.7.7.87): NL126_RS10300 (WP_255194786.1, 203 aa)
- TsaD, tRNA A37 threonylcarbamoyltransferase TsaD (COG0533; EC 2.3.1.234): NL126_RS11730 (WP_255195061.1, 524 aa)
- Bud32, tRNA A37 threonylcarbamoyltransferase component Bud32 (COG3642): NL126_RS11730 (WP_255195061.1, 524 aa)
- Pcc1, tRNA A37 threonylcarbamoyladenosine modification (KEOPS) complex,  Pcc1 subunit (COG2892): NL126_RS02465 (WP_255197321.1, 79 aa)
- Trm11, tRNA G10 N-methylase Trm11 (COG1041; EC 2.1.1.214): NL126_RS06725 (WP_255198157.1, 333 aa)
- QueC, 7-cyano-7-deazaguanine synthase (queuosine biosynthesis) (COG0603; EC 6.3.4.20): NL126_RS08710 (WP_255198539.1, 229 aa)
- QueD, 6-pyruvoyl-tetrahydropterin synthase (COG0720; EC 4.1.2.50): NL126_RS08700 (WP_255198537.1, 154 aa)
- QueE, 7-carboxy-7-deazaguanine synthase NrdG/QueE (COG0602; EC:4.3.99.3): NL126_RS08705 (WP_255198538.1, 261 aa)
- CCA1, tRNA nucleotidyltransferase (CCA-adding enzyme) (COG1746; EC 2.7.7.72): NL126_RS09620 (WP_255198702.1, 449 aa)
- Cgi121, tRNA threonylcarbamoyladenosine modification (KEOPS) complex,  Cgi121 subunit (COG1617): NL126_RS06460 (WP_255198105.1, 167 aa)
- Gcd14, tRNA A58 N-methylase Trm61 (COG2519; EC 2.1.1.220): NL126_RS00990 (WP_255197034.1, 243 aa), NL126_RS01750 (WP_255197182.1, 351 aa), NL126_RS09275 (WP_255198640.1, 360 aa), NL126_RS20140 (WP_255196675.1, 358 aa)
- Pus10, tRNA U54 and U55 pseudouridine synthase Pus10 (COG1258; EC 5.4.99.25): NL126_RS01540 (WP_255197142.1, 430 aa)
- SEN2, tRNA splicing endonuclease subunit SEN34 (COG1676; EC 4.6.1.16): NL126_RS07180 (WP_255198244.1, 352 aa)
- TadA, tRNA(Arg) A34 adenosine deaminase TadA (COG0590; EC 3.5.4.33): NL126_RS00770 (WP_255196991.1, 154 aa)
- Tgt, Queuine/archaeosine tRNA-ribosyltransferase (COG0343; EC 2.4.2.29): NL126_RS01355 (WP_255197106.1, 509 aa)
- TiaS, tRNA(Ile2) C34 agmatinyltransferase TiaS (COG1571; EC 6.3.4.22): NL126_RS10395 (WP_255194805.1, 426 aa)
- TilS, tRNA(Ile)-lysidine synthase TilS/MesJ or tRNA-C32 2-thiocytidine synthase TtcA (COG0037; EC 6.3.4.19;EC 2.8.1.-): NL126_RS06085 (WP_255198030.1, 323 aa)
- TmcA, tRNA(Met) C34 N-acetyltransferase TmcA (COG1444; EC 2.3.1.193): NL126_RS15725 (WP_255198856.1, 739 aa)
- Trm4, tRNA-C34 or C48 C5-methylase Trm4/Trm9 (COG0144; EC:2.1.1.229;EC 2.1.1.-): NL126_RS00250 (WP_255196890.1, 302 aa)
- Trm5, tRNA-G37 N-methylase Trm5 (COG2520; EC 2.1.1.228): NL126_RS06415 (WP_255198096.1, 330 aa), NL126_RS19630 (WP_255196577.1, 328 aa)
- Trm7, tRNA-C32/G34 (ribose-2'-O)-methylase Trm7 (COG0293; EC 2.1.1.205): NL126_RS06735 (WP_255198159.1, 256 aa)
- TrmJ, tRNA-C32,U32 (ribose-2'-O)-methylase TrmJ or a related methyltransferase (COG0565; EC 2.1.1.200): NL126_RS17970 (WP_255196257.1, 242 aa)
- Dcm, tRNA-C38 C5-methylase DNMT2/TRDMT1 (COG0270; EC 2.1.1.204): NL126_RS05925 (WP_255198000.1, 403 aa)
- CmoM, tRNA-U34 5-carboxymethoxyuridine methylase CmoM (COG2227; EC:2.1.1.-): NL126_RS02490 (WP_255197326.1, 241 aa), NL126_RS18645 (WP_255196390.1, 282 aa)
- TrmR, tRNA 5-hydroxyU34 O-methylase TrmR/YrrM (COG4122; EC 2.1.1.-): NL126_RS18550 (WP_255196373.1, 220 aa)
- TrmY, tRNA pseudouridine-54 N-methylase (COG1901; EC 2.1.1.257): NL126_RS01490 (WP_255197132.1, 196 aa)
- Trm1, tRNA-G26 N,N-dimethylase Trm1 (COG1867; EC 2.1.1.216): NL126_RS11665 (WP_255195048.1, 374 aa)
- TruA, tRNA-U38,U39,U40 pseudouridine synthase TruA (COG0101; EC 5.4.99.12): NL126_RS12180 (WP_255195146.1, 267 aa)
- TruB, tRNA-U55 pseudouridine synthase TruB (COG0130; EC 5.4.99.25): NL126_RS13420 (WP_255195385.1, 288 aa)
- TruD, tRNA(Glu) U13 pseudouridine synthase TruD (COG0585; EC 5.4.99.27): NL126_RS02495 (WP_255197327.1, 445 aa)
- Tyw1, Wyosine [tRNA(Phe)-imidazoG37] synthetase (COG0731; EC 4.1.3.44): NL126_RS11590 (WP_255195033.1, 322 aa)
- , Predicted subunit of tRNA(5-methylaminomethyl-2-thiouridylate) methyltransferase (COG2117): NL126_RS12085 (WP_255195129.1, 199 aa)
Not found in this genome: MiaA (COG0324), MiaE (COG4445), TsaB (COG1214), TsaE (COG0802), TcdA (COG1179), TrmB (COG0220), TrmD (COG0336), MnmA (COG0482), MnmC (COG4121), MnmE (COG0486), MnmG (COG0445), PcnB (COG0617), QueA (COG0809), QueFC (COG0780), QueG (COG1600), SelU (COG2603), SpoU (COG0566), Tan1 (COG1818), RluF (COG1187), Thg1 (COG4021), TmcAL (COG1323), Trl1 (COG5324), TrmA (COG2265), TrmFO (COG1206), CmoB (COG0500), TapT (COG1187), TrmK (COG2384), TrmL (COG0219), TrmN6 (COG4123), TrmO (COG1720), Trm10 (COG2419), Trm14 (COG0116), Tyw3 (COG1590)
